# Predicted complex ADAM33-CISD3-TMEM39B
Organism: Homo sapiens
Complex Portal accession: CPX-24971

Components:
- CISD3 (CDGSH iron-sulfur domain-containing protein 3, mitochondrial, UniProt P0C7P0)
- ADAM33 (Disintegrin and metalloproteinase domain-containing protein 33, UniProt Q9BZ11)
- TMEM39B (Transmembrane protein 39B, UniProt Q9GZU3)

hu.MAP: huMAP3_02076.1
Evidence: machine learning method evidence used in automatic assertion (ECO:0008004)